Organism: Ruegeria intermedia. Proteins placed by automatic annotation (unreviewed entries).

Sub-pathway: AMP from ADP
Step 1 of 1: adenylate kinase (EC 2.7.4.3). Genes: adk (SAMN05444279_105168, A0A1M4V719), adk (SAMN05444279_11158, A0A1M4XBI1)
  AMP + ATP = 2 ADP [RHEA:12973]

Sub-pathway: AMP from adenine
Step 1 of 1: adenine phosphoribosyltransferase (EC 2.4.2.7). Genes: apt (SAMN05444279_11049, A0A1M4WZT5)
  AMP + diphosphate = 5-phospho-alpha-D-ribose 1-diphosphate + adenine [RHEA:16609]

Pathway: AMP biosynthesis via salvage pathway (purine metabolism) in Ruegeria intermedia.
